Cell cycle organisation > organelle division > mitochondrion and peroxisome division > mitochondrial fission factor (NETWORK/ELM1)
Capsicum annuum, MapMan bin assignment (PLAZA 5.0)

Identifier: 13.6.2.4
Parent bin: Cell cycle organisation > organelle division > mitochondrion and peroxisome division

Genes assigned to this bin (2):
- CAN.G397.89
- CAN.G745.8
